Organism: Fontimonas thermophila. Proteins placed by automatic annotation (unreviewed entries).

Sub-pathway: pyridoxine 5'-phosphate from D-erythrose 4-phosphate
Step 3 of 5: phosphoserine transaminase (EC 2.6.1.52). Genes: serC (SAMN04488120_10272, A0A1I2HNB5)
  O-phospho-L-serine + 2-oxoglutarate = 3-phosphooxypyruvate + L-glutamate [RHEA:14329]
  4-(phosphooxy)-L-threonine + 2-oxoglutarate = (R)-3-hydroxy-2-oxo-4-phosphooxybutanoate + L-glutamate [RHEA:16573]
Step 4 of 5: 4-hydroxythreonine-4-phosphate dehydrogenase (EC 1.1.1.262). Genes: pdxA (SAMN04488120_103135, A0A1I2IE68)
  4-(phosphooxy)-L-threonine + NAD(+) = 3-amino-2-oxopropyl phosphate + CO2 + NADH [RHEA:32275]
Step 5 of 5: pyridoxine 5'-phosphate synthase (EC 2.6.99.2). Genes: pdxJ (SAMN04488120_10417, A0A1I2IJA3)
  3-amino-2-oxopropyl phosphate + 1-deoxy-D-xylulose 5-phosphate = pyridoxine 5'-phosphate + phosphate + 2 H2O + H(+) [RHEA:15265]

Pathway: pyridoxine 5'-phosphate biosynthesis (cofactor biosynthesis) in Fontimonas thermophila.
